Organism: Sapayoa aenigma. Proteins placed by automatic annotation (unreviewed entries).

Member: deoxyhypusine monooxygenase (EC 1.14.99.29). Genes: Dohh (SAPAEN_R08980, A0A7K7SN47)
  [eIF5A protein]-deoxyhypusine + AH2 + O2 = [eIF5A protein]-hypusine + A + H2O [RHEA:14101]

Pathway: eIF5A hypusination (protein modification) in Sapayoa aenigma.
